Organism: Magnolia biondii
Source: MapMan bin assignment (PLAZA 5.0)

Genes assigned to this bin (1):
- MBI13_g29518_MAGBIO

MapMan bin: RNA processing > RNA 3'-end processing > snRNA maturation > DSP snRNA processing complex > component DSP4
Identifier: 16.3.2.1.4
Parent bin: RNA processing > RNA 3'-end processing > snRNA maturation > DSP snRNA processing complex
